Protein translocation > endoplasmic reticulum > GET post-translational insertion system > GET4-GET5 scaffold subcomplex > component SGT2
Chenopodium quinoa, MapMan bin assignment (PLAZA 5.0)

Identifier: 23.3.2.3.2
Parent bin: Protein translocation > endoplasmic reticulum > GET post-translational insertion system > GET4-GET5 scaffold subcomplex

Genes assigned to this bin (2):
- LOC110709786 (uncharacterized LOC110709786)
- LOC110724631 (uncharacterized LOC110724631)
